MapMan bin: RNA biosynthesis > RNA polymerase II-dependent transcription > transcription co-activation > MEDIATOR complex > tail module
Species: Davidia involucrata
Database: MapMan bin assignment (PLAZA 5.0)
Identifier: 15.3.4.4.3
Parent bin: RNA biosynthesis > RNA polymerase II-dependent transcription > transcription co-activation > MEDIATOR complex
Child terms with annotated genes: RNA biosynthesis > RNA polymerase II-dependent transcription > transcription co-activation > MEDIATOR complex > tail module > component MED2/MED29/MED32 (2); RNA biosynthesis > RNA polymerase II-dependent transcription > transcription co-activation > MEDIATOR complex > tail module > component MED3/MED27 (1); RNA biosynthesis > RNA polymerase II-dependent transcription > transcription co-activation > MEDIATOR complex > tail module > component MED5/MED24/MED33 (4); RNA biosynthesis > RNA polymerase II-dependent transcription > transcription co-activation > MEDIATOR complex > tail module > component MED14 (3); RNA biosynthesis > RNA polymerase II-dependent transcription > transcription co-activation > MEDIATOR complex > tail module > component MED15 (4); RNA biosynthesis > RNA polymerase II-dependent transcription > transcription co-activation > MEDIATOR complex > tail module > component MED16 (2); RNA biosynthesis > RNA polymerase II-dependent transcription > transcription co-activation > MEDIATOR complex > tail module > component MED23 (2)

RNA biosynthesis > RNA polymerase II-dependent transcription > transcription co-activation > MEDIATOR complex > tail module > component MED2/MED29/MED32 (2):
- Dinv23543
- Dinv42084

RNA biosynthesis > RNA polymerase II-dependent transcription > transcription co-activation > MEDIATOR complex > tail module > component MED3/MED27 (1):
Dinv14375

RNA biosynthesis > RNA polymerase II-dependent transcription > transcription co-activation > MEDIATOR complex > tail module > component MED5/MED24/MED33 (4):
Dinv16926, Dinv32963, Dinv38382, Dinv38383

RNA biosynthesis > RNA polymerase II-dependent transcription > transcription co-activation > MEDIATOR complex > tail module > component MED14 (3):
- Dinv08152
- Dinv08153
- Dinv20302

RNA biosynthesis > RNA polymerase II-dependent transcription > transcription co-activation > MEDIATOR complex > tail module > component MED15 (4):
- Dinv20752
- Dinv20758
- Dinv31533
- Dinv31992

RNA biosynthesis > RNA polymerase II-dependent transcription > transcription co-activation > MEDIATOR complex > tail module > component MED16 (2):
Dinv07537 Dinv40538

RNA biosynthesis > RNA polymerase II-dependent transcription > transcription co-activation > MEDIATOR complex > tail module > component MED23 (2):
Dinv18635, Dinv26250
